One subsystem of Gut microbiome atlas model msp_0417, a genome-scale metabolic model of unclassified Alistipes (metagenomic species pangenome msp_0417): 5 reactions.
The model file names no subsystems; reactions are grouped by the subsystem or pathway that their identifiers have in BiGG, VMH, KEGG or MetaCyc, so a group may be only a fragment of its pathway.

1. gamma-Amino-gamma-cyanobutanoate aminohydrolase, EC 3.5.5.1
   NH3 + L-Glutamate -> 2 H2O + H+ + 4-Amino-4-cyanobutanoic acid  (cytosol)

2. amygdalin beta-glucosidase, EC 3.2.1.117
   H2O + (R)-Amygdalin -> D-Glucose + (R)-Prunasin  (cytosol)

3. (R)-Prunasin beta-D-glucohydrolase, EC 3.2.1.118
   H2O + (R)-Prunasin -> D-Glucose + Mandelonitrile  (cytosol)

4. alpha-Aminopropiononitrile aminohydrolase, EC 3.5.5.1
   NH3 + Alanine -> 2 H2O + H+ + alpha-Aminopropiononitrile  (cytosol)

5. nitrilase, EC 3.5.5.1
   NH3 + L-Alanine -> 2 H2O + H+ + alpha-Aminopropiononitrile  (cytosol)

Subsystem: Cyanoamino acid metabolism